Prephenate biosynthesis in Mycolicibacterium sediminis

Class: Metabolic intermediate biosynthesis. Proteins placed by automatic annotation (unreviewed entries).

Sub-pathway: prephenate from chorismate
Step 1 of 1: chorismate mutase (EC 5.4.99.5). Genes: MSEDJ_58530 (A0A7I7R0L5)
  chorismate = prephenate [RHEA:13897]
